A KEGG organism pathway
Organism: Arthrobacter gengyunqii (Prokaryotes > Bacteria > Actinomycetota > Arthrobacter)
The steps and any description are KEGG's general ones. This genome's genes are matched to them by orthology.

Reactions
  L-Glutamate => gamma-L-Glutamyl-L-cysteine. ATP + L-Glutamate + L-Cysteine <=> ADP + Orthophosphate + gamma-L-Glutamyl-L-cysteine (R00894, EC 6.3.2.2). Catalysed by glutamate---cysteine ligase / carboxylate-amine ligase: MUG94_12410, MUG94_13530.
  5-Oxoproline => L-Glutamate. ATP + 5-Oxoproline + 2 H2O <=> ADP + Orthophosphate + L-Glutamate (R00251, EC 3.5.2.9). Catalysed by 5-oxoprolinase (ATP-hydrolysing) subunit A: MUG94_03060.
  Glutathione => Cys-Gly + L-Glutamate. Glutathione + H2O <=> Cys-Gly + L-Glutamate (R00494, EC 3.4.19.13). Catalysed by gamma-glutamyltranspeptidase / glutathione hydrolase: MUG94_03835.
  Cys-Gly => Glycine + L-Cysteine. Cys-Gly + H2O <=> L-Cysteine + Glycine (R00899, EC 3.4.11.1, 3.4.11.2). Catalysed by leucyl aminopeptidase: MUG94_06715, MUG94_13035; aminopeptidase N: pepN (MUG94_08890), pepN (MUG94_10785).
  Glutathione + L-Amino acid => (5-L-Glutamyl)-L-amino acid + Cys-Gly. Glutathione + L-Amino acid <=> Cys-Gly + (5-L-Glutamyl)-L-amino acid (R01262, EC 2.3.2.2). Catalysed by gamma-glutamyltranspeptidase / glutathione hydrolase: MUG94_03835.
  R-S-Glutathione => R-S-Cysteinylglycine + L-Glutamate. R-S-Glutathione + H2O <=> R-S-Cysteinylglycine + L-Glutamate (R03916, EC 2.3.2.2). Catalysed by gamma-glutamyltranspeptidase / glutathione hydrolase: MUG94_03835.
  R-S-Cysteinylglycine => S-Substituted L-cysteine + Glycine. R-S-Cysteinylglycine + H2O <=> S-Substituted L-cysteine + Glycine (R04951, EC 3.4.11.1, 3.4.11.2). Catalysed by leucyl aminopeptidase: MUG94_06715, MUG94_13035; aminopeptidase N: pepN.
  NADP+ => NADPH. Isocitrate + NADP+ <=> 2-Oxoglutarate + CO2 + NADPH + H+ (R00267, EC 1.1.1.42). Catalysed by isocitrate dehydrogenase: MUG94_04260.
  NADP+ => NADPH. 6-Phospho-D-gluconate + NADP+ <=> D-Ribulose 5-phosphate + CO2 + NADPH + H+ (R01528, EC 1.1.1.44). Catalysed by 6-phosphogluconate dehydrogenase: gnd (MUG94_00015), gndA (MUG94_10965).
  NADP+ => NADPH. beta-D-Glucose 6-phosphate + NADP+ <=> D-Glucono-1,5-lactone 6-phosphate + NADPH + H+ (R02736, EC 1.1.1.363, 1.1.1.49). Catalysed by glucose-6-phosphate 1-dehydrogenase: zwf (MUG94_09070), MUG94_11160.

This pathway is Glutathione metabolism - Arthrobacter gengyunqii.
KEGG pathway ageg00480
Class: Metabolism > Metabolism of other amino acids
